Nutrient uptake > metal homeostasis > copper > regulation
Beta vulgaris, MapMan bin assignment (PLAZA 5.0)

Identifier: 25.4.3.1
Parent bin: Nutrient uptake > metal homeostasis > copper
Child terms with annotated genes: Nutrient uptake > metal homeostasis > copper > regulation > copper homeostasis regulator (SPL7) (1); Nutrient uptake > metal homeostasis > copper > regulation > copper homeostasis co-regulator (KIN17) (2); Nutrient uptake > metal homeostasis > copper > regulation > bHLH-Ib-class iron/copper homeostasis regulator (5)

Nutrient uptake > metal homeostasis > copper > regulation > copper homeostasis regulator (SPL7) (1):
EL10Ac3g06527

Nutrient uptake > metal homeostasis > copper > regulation > copper homeostasis co-regulator (KIN17) (2):
EL10Ac2g04634 EL10Ac6g13458

Nutrient uptake > metal homeostasis > copper > regulation > bHLH-Ib-class iron/copper homeostasis regulator (5):
EL10Ac3g07220, EL10As5g23565, EL10Ac3g07228, EL10Ac3g07221, EL10Ac3g07224
